PHAs Metabolism in Bacillus oceanisediminis 2691
Subsystem of EMBL GEMs Bacillus oceanisediminis 2691, a genome-scale metabolic model of Bacillus oceanisediminis 2691. It holds 4 reactions and 1 gene.
The model file names no subsystems; reactions are grouped by the subsystem or pathway that their identifiers have in BiGG, VMH, KEGG or MetaCyc, so a group may be only a fragment of its pathway.

- (R)-3-Hydroxydodecanoyl-[acyl-carrier protein] + CoA <-> Acyl carrier protein + (R)-3-Hydroxydodecanoyl-CoA in the cytosol. 3 Hydroxyacyl ACPCoA Transacylase, encoded by WP_009331639.1.
- (R)-3-Hydroxyhexanoyl-[acyl-carrier protein] + CoA <-> Acyl carrier protein + (R)-Hydroxyhexanoyl-CoA in the cytosol. 3 Hydroxyacyl ACPCoA Transacylase, encoded by WP_009331639.1.
- 3-Oxohexanoyl-CoA + H+ + NADPH <-> NADP+ + (R)-Hydroxyhexanoyl-CoA in the cytosol. 3R  3 Hydroxyacyl CoANADP oxidoreductase (EC 1.1.1.36), no gene assigned.
- 3-Oxododecanoyl-CoA + H+ + NADPH <-> NADP+ + (R)-3-Hydroxydodecanoyl-CoA in the cytosol. R  Hydroxyacyl CoANADP oxidoreductase, no gene assigned.